Transport reactions in the metabolic network seed_Seed208964_1 of Pseudomonas aeruginosa (strain ATCC 15692 / DSM 22644 / CIP 104116 / JCM 14847 / LMG 12228 / 1C / PRS 101 / PAO1) (part 2 of 2)

- TRANS-RXN4LZ-7041.ce (rxn05667): urea [extracellular region] <=> urea [cytoplasm]. Genes: peg.3362 or peg.1498
- cytochrome-c oxidase (H+/e- = 2) (rxn10043): 8 H(+) (translocated) [extracellular region] + 4 Cytochrome c3 [cytoplasm] + 2 H2O [cytoplasm] <=> 8 H(+) (translocated) [cytoplasm] + 4 Cytochrome c2 [cytoplasm] + O2 [cytoplasm]. Genes: peg.105 and peg.106 and peg.108. EC 1.9.3.1
- oligopeptide-transporting ATPase (rxn05537): ATP [cytoplasm] + glycyl-L-aspartate [extracellular region] + H2O [cytoplasm] => ADP [cytoplasm] + glycyl-L-aspartate [cytoplasm] + H(+) [cytoplasm] + phosphate [cytoplasm]. Genes: peg.1810 or (peg.4496 and peg.4497) or (peg.4500 and peg.4502 and peg.4503 and peg.4504 and peg.4505 and peg.4506) or peg.5314. EC 3.6.3.23
- coupling factors (F0, F1 and CF1) (rxn10042): 4 H(+) (translocated) [extracellular region] + ADP [cytoplasm] + H(+) [cytoplasm] + phosphate [cytoplasm] <=> 4 H(+) (translocated) [cytoplasm] + ATP [cytoplasm] + H2O [cytoplasm]. Genes: peg.5550 and peg.5551 and peg.5552 and peg.5553 and peg.5554 and peg.5555 and peg.5556 and peg.5557 and peg.5558. EC 7.1.2.2
- butanesulfonate transport via ABC system (rxn05512): ATP [cytoplasm] + butane-1-sulfonate [extracellular region] + H2O [cytoplasm] => ADP [cytoplasm] + H(+) [cytoplasm] + butane-1-sulfonate [cytoplasm] + phosphate [cytoplasm]. Genes: peg.2599 or (peg.3442 and peg.3443 and peg.3445 and peg.3447 and peg.3448 and peg.3449)
- oligopeptide-transporting ATPase (rxn05544): ATP [cytoplasm] + L-alanyl-L-leucine [extracellular region] + H2O [cytoplasm] => ADP [cytoplasm] + H(+) [cytoplasm] + L-alanyl-L-leucine [cytoplasm] + phosphate [cytoplasm]. Genes: peg.1810 or (peg.4496 and peg.4497) or (peg.4500 and peg.4502 and peg.4503 and peg.4504 and peg.4505 and peg.4506) or peg.5314. EC 3.6.3.23
- monosaccharide-transporting ATPase (rxn05549): ATP [cytoplasm] + 2-deoxy-D-ribose [extracellular region] + H2O [cytoplasm] => ADP [cytoplasm] + 2-deoxy-D-ribose [cytoplasm] + H(+) [cytoplasm] + phosphate [cytoplasm]. Genes: peg.1946 and peg.1947 and peg.1948. EC 3.6.3.17
- D-fructose transport via PEP:Pyr PTS (rxn05560): D-fructose [extracellular region] + phosphoenolpyruvate [cytoplasm] <=> beta-D-fructose 1-phosphate [cytoplasm] + pyruvate [cytoplasm]. Genes: peg.3560 and peg.3562 and peg.3759 and peg.4466
- Fumarate transport via proton symport (2 H) (rxn10152): 2 H(+) (translocated) [extracellular region] + fumarate [extracellular region] <=> 2 H(+) (translocated) [cytoplasm] + fumarate [cytoplasm]. Genes: peg.1184
- D-glucosamine transport via PEP:Pyr PTS (rxn05569): alpha-D-glucosamine 6-phosphate [cytoplasm] + pyruvate [cytoplasm] <=> beta-D-glucosamine [extracellular region] + H(+) [cytoplasm] + phosphoenolpyruvate [cytoplasm]. Genes: peg.3562 and peg.3759 and peg.4466
- D-glucose transport via PEP:Pyr PTS (rxn05226): D-glucose 6-phosphate [cytoplasm] + pyruvate [cytoplasm] <=> D-glucose [extracellular region] + phosphoenolpyruvate [cytoplasm]. Genes: peg.3562 and peg.3759 and peg.4466
- maltose transport via PEP:Pyr PTS (rxn05607): alpha-maltose 6'-phosphate [cytoplasm] + pyruvate [cytoplasm] <=> D-maltose [extracellular region] + phosphoenolpyruvate [cytoplasm]. Genes: peg.3562 and peg.3759 and peg.4466
- trehalose transport via PEP:Pyr PTS (rxn02005): alpha,alpha-trehalose [extracellular region] + phosphoenolpyruvate [cytoplasm] <=> alpha,alpha-trehalose 6-phosphate [cytoplasm] + pyruvate [cytoplasm]. Genes: peg.3562 and peg.3759 and peg.4466. EC 2.7.1.69
- N-Acetyl-D-glucosamine transport via PEP:Pyr PTS (rxn05485): N-acetyl-D-glucosamine [extracellular region] + phosphoenolpyruvate [cytoplasm] <=> N-acetyl-beta-D-glucosamine 6-phosphate [cytoplasm] + pyruvate [cytoplasm]. Genes: peg.3562 and peg.3759 and peg.3760 and peg.4466
- N-acetyl-D-mannosamine transport via PTS (rxn10183): N-acetyl-D-mannosamine [extracellular region] + 2 H(+) [cytoplasm] + phosphoenolpyruvate [cytoplasm] <=> N-acetyl-D-mannosamine 6-phosphate [cytoplasm] + pyruvate [cytoplasm]. Genes: peg.3562 and peg.3759 and peg.4466
- TRANS-RXNBWI-115572.ce.maizeexp.HYPOXANTHINE_HYPOXANTHINE (rxn05201): H(+) (translocated) [extracellular region] + hypoxanthine [extracellular region] <=> H(+) (translocated) [cytoplasm] + hypoxanthine [cytoplasm]. Genes: peg.1520 or peg.4717
- (rxn10184): D-sorbitol 6-phosphate [cytoplasm] + pyruvate [cytoplasm] <=> D-sorbitol [extracellular region] + phosphoenolpyruvate [cytoplasm]. Genes: peg.3562 and peg.3759 and peg.4466
- Na+/glutamate symport (rxn05298): Na(+) [extracellular region] + L-glutamate [extracellular region] <=> Na(+) [cytoplasm] + L-glutamate [cytoplasm]. Genes: peg.3176
- nonpolar-amino-acid-transporting ATPase (rxn05179): L-isoleucine [extracellular region] + ATP [cytoplasm] + H2O [cytoplasm] => ADP [cytoplasm] + L-isoleucine [cytoplasm] + H(+) [cytoplasm] + phosphate [cytoplasm]. Genes: peg.4906 and peg.4907 and peg.4908 and peg.4909 and peg.4910. EC 3.6.3.22
- TRANS-RXNBWI-115637.ce.maizeexp.LYS_LYS (rxn09674): H(+) (translocated) [extracellular region] + L-lysine [extracellular region] => H(+) (translocated) [cytoplasm] + L-lysine [cytoplasm]. Genes: peg.4628
- L-lysine transport out via proton antiport reversible (rxn05305): H(+) (translocated) [extracellular region] + L-lysine [cytoplasm] <=> H(+) (translocated) [cytoplasm] + L-lysine [extracellular region]. Genes: peg.2306 or peg.2710
- Malate transport via proton symport (2 H) (rxn10153): 2 H(+) (translocated) [extracellular region] + (S)-malate [extracellular region] <=> 2 H(+) (translocated) [cytoplasm] + (S)-malate [cytoplasm]. Genes: peg.1184
- TRANS-RXNBWI-115637.ce.maizeexp.TYR_TYR (rxn05301): H(+) (translocated) [extracellular region] + L-tyrosine [extracellular region] <=> H(+) (translocated) [cytoplasm] + L-tyrosine [cytoplasm]. Genes: peg.867 or peg.3000
- Uracil permease (rxn05197): H(+) (translocated) [extracellular region] + Uracil [extracellular region] <=> H(+) (translocated) [cytoplasm] + Uracil [cytoplasm]. Genes: peg.4646
- D-glucuronate transport via proton symport, reversible (rxn05574): H(+) (translocated) [extracellular region] + D-glucuronate [extracellular region] <=> H(+) (translocated) [cytoplasm] + D-glucuronate [cytoplasm]. Genes: peg.242
- Gly-Leu ABC transporters (rxn12849): glycyl-L-leucine [extracellular region] + ATP [cytoplasm] + H2O [cytoplasm] => ADP [cytoplasm] + glycyl-L-leucine [cytoplasm] + H(+) [cytoplasm] + phosphate [cytoplasm]. Genes: peg.1810 or (peg.4496 and peg.4497) or (peg.4500 and peg.4502 and peg.4503 and peg.4504 and peg.4505 and peg.4506) or peg.5314
- L-methionine S-oxide transport via ABC system (rxn05613): L-methionine S-oxide [extracellular region] + ATP [cytoplasm] + H2O [cytoplasm] => ADP [cytoplasm] + L-methionine S-oxide [cytoplasm] + H(+) [cytoplasm] + phosphate [cytoplasm]. Genes: peg.3930 or (peg.5500 and peg.5501 and peg.5502)
- sucrose transport via PEP:Pyr PTS (rxn05655): sucrose [extracellular region] + phosphoenolpyruvate [cytoplasm] <=> sucrose 6(F)-phosphate [cytoplasm] + pyruvate [cytoplasm]. Genes: peg.3562 and peg.3759 and peg.4466
- TRANS-RXNBWI-115637.ce.maizeexp.TRP_TRP (rxn05663): H(+) (translocated) [extracellular region] + L-tryptophan [extracellular region] <=> H(+) (translocated) [cytoplasm] + L-tryptophan [cytoplasm]. Genes: peg.867 or peg.3000
- ATP phosphohydrolase (vitamin B12-importing) (rxn10147): Cbl [extracellular region] + ATP [cytoplasm] + H2O [cytoplasm] => ADP [cytoplasm] + Cbl [cytoplasm] + H(+) [cytoplasm] + phosphate [cytoplasm]. Genes: (peg.1272 and peg.4044) or (peg.2911 and peg.2912 and peg.4044) or (peg.4044 and peg.435). EC 3.6.3.33
- ATP phosphohydrolase (vitamin B12-importing) (rxn05515): Vitamin B12r [extracellular region] + ATP [cytoplasm] + H2O [cytoplasm] => ADP [cytoplasm] + Vitamin B12r [cytoplasm] + H(+) [cytoplasm] + phosphate [cytoplasm]. Genes: peg.2912 and peg.4044. EC 3.6.3.33
- nonpolar-amino-acid-transporting ATPase (rxn05161): L-leucine [extracellular region] + ATP [cytoplasm] + H2O [cytoplasm] => ADP [cytoplasm] + L-leucine [cytoplasm] + H(+) [cytoplasm] + phosphate [cytoplasm]. Genes: peg.4906 and peg.4907 and peg.4908 and peg.4909 and peg.4910. EC 3.6.3.22
- TRANS-RXNBWI-115637.ce.maizeexp.LEU_LEU (rxn05243): H(+) (translocated) [extracellular region] + L-leucine [extracellular region] <=> H(+) (translocated) [cytoplasm] + L-leucine [cytoplasm]. Genes: peg.1591 or peg.1971
- ATP phosphohydrolase (polar-amino-acid-importing) (rxn05152): L-aspartate [extracellular region] + ATP [cytoplasm] + H2O [cytoplasm] => ADP [cytoplasm] + L-aspartate [cytoplasm] + H(+) [cytoplasm] + phosphate [cytoplasm]. Genes: peg.1340 and peg.1341 and peg.1342 and peg.1343. EC 3.6.3.21
- Choline transport protein (rxn09692): H(+) (translocated) [extracellular region] + choline [extracellular region] => H(+) (translocated) [cytoplasm] + choline [cytoplasm]. Genes: peg.5372 or peg.3932 or peg.5288
- cytochrome oxidase bd (menaquinol-8: 2 protons) (rxn10806): 4 H(+) (translocated) [cytoplasm] + 2 menaquinol-8 [cytoplasm] + O2 [cytoplasm] => 4 H(+) (translocated) [extracellular region] + 2 menaquinone-8 [cytoplasm] + 2 H2O [cytoplasm]. Genes: (peg.1318 and peg.1319 and peg.1320 and peg.1321) or peg.1582 or (peg.4430 and peg.4431)
- oligopeptide-transporting ATPase (rxn05533): L-alanyl-L-aspartate [extracellular region] + ATP [cytoplasm] + H2O [cytoplasm] => ADP [cytoplasm] + L-alanyl-L-aspartate [cytoplasm] + H(+) [cytoplasm] + phosphate [cytoplasm]. Genes: peg.1810 or (peg.4496 and peg.4497) or (peg.4500 and peg.4502 and peg.4503 and peg.4504 and peg.4505 and peg.4506) or peg.5314. EC 3.6.3.23
- oligopeptide-transporting ATPase (rxn05535): ATP [cytoplasm] + glycyl-L-methionine [extracellular region] + H2O [cytoplasm] => ADP [cytoplasm] + glycyl-L-methionine [cytoplasm] + H(+) [cytoplasm] + phosphate [cytoplasm]. Genes: peg.1810 or (peg.4496 and peg.4497) or (peg.4500 and peg.4502 and peg.4503 and peg.4504 and peg.4505 and peg.4506) or peg.5314. EC 3.6.3.23
- oligopeptide-transporting ATPase (rxn05540): ATP [cytoplasm] + L-alanyl-L-glutamine [extracellular region] + H2O [cytoplasm] => ADP [cytoplasm] + L-alanyl-L-glutamine [cytoplasm] + H(+) [cytoplasm] + phosphate [cytoplasm]. Genes: peg.1810 or (peg.4496 and peg.4497) or (peg.4500 and peg.4502 and peg.4503 and peg.4504 and peg.4505 and peg.4506) or peg.5314. EC 3.6.3.23
- oligopeptide-transporting ATPase (rxn05542): L-alanylglycine [extracellular region] + ATP [cytoplasm] + H2O [cytoplasm] => ADP [cytoplasm] + L-alanylglycine [cytoplasm] + H(+) [cytoplasm] + phosphate [cytoplasm]. Genes: peg.1810 or (peg.4496 and peg.4497) or (peg.4500 and peg.4502 and peg.4503 and peg.4504 and peg.4505 and peg.4506) or peg.5314. EC 3.6.3.23
- oligopeptide-transporting ATPase (rxn05547): ATP [cytoplasm] + glycyl-L-glutamine [extracellular region] + H2O [cytoplasm] => ADP [cytoplasm] + glycyl-L-glutamine [cytoplasm] + H(+) [cytoplasm] + phosphate [cytoplasm]. Genes: peg.1810 or (peg.4496 and peg.4497) or (peg.4500 and peg.4502 and peg.4503 and peg.4504 and peg.4505 and peg.4506) or peg.5314. EC 3.6.3.23
- (rxn10121): 2 H(+) (translocated) [extracellular region] + nitrite [cytoplasm] + menaquinone-8 [cytoplasm] + H2O [cytoplasm] <=> 2 H(+) (translocated) [cytoplasm] + menaquinol-8 [cytoplasm] + nitrate [cytoplasm]. Genes: peg.1175 or (peg.3871 and peg.3872 and peg.3873 and peg.3874) or (peg.1780 and peg.1782)
- transport of 4-hydroxybenzyl alcohol [extraorganism-cytosol](passive) (rxn12376): 4-hydroxybenzyl alcohol [extracellular region] <=> 4-hydroxybenzyl alcohol [cytoplasm]
- acetoacetate transport via proton symport (rxn05484): H(+) (translocated) [extracellular region] + acetoacetate [extracellular region] <=> H(+) (translocated) [cytoplasm] + acetoacetate [cytoplasm]. Genes: peg.2002
- arginine/ornithine antiporter (rxn10131): L-arginine [extracellular region] + L-ornithine [cytoplasm] <=> L-arginine [cytoplasm] + L-ornithine [extracellular region]. Genes: peg.5167
- ATP phosphohydrolase (polar-amino-acid-importing) (rxn05154): ATP [cytoplasm] + L-arginine [extracellular region] + H2O [cytoplasm] => ADP [cytoplasm] + H(+) [cytoplasm] + L-arginine [cytoplasm] + phosphate [cytoplasm]. Genes: peg.5151. EC 7.4.2.1
- TRANS-RXNBWI-115637.ce.maizeexp.L-ASPARTATE_L-ASPARTATE (rxn05217): H(+) (translocated) [extracellular region] + L-aspartate [extracellular region] <=> H(+) (translocated) [cytoplasm] + L-aspartate [cytoplasm]. Genes: peg.5476
- Butyrate transport via proton symport, reversible (rxn05683): H(+) (translocated) [extracellular region] + butanoate [extracellular region] <=> H(+) (translocated) [cytoplasm] + butanoate [cytoplasm]. Genes: peg.2002
- calcium transport via ABC system (rxn10447): Ca(2+) [extracellular region] + ATP [cytoplasm] + H2O [cytoplasm] => ADP [cytoplasm] + Ca(2+) [cytoplasm] + H(+) [cytoplasm] + phosphate [cytoplasm]. EC 3.6.3.8
- Lysine/Cadaverine antiporter (rxn10148): H(+) (translocated) [extracellular region] + L-lysine [extracellular region] + cadaverine [cytoplasm] <=> H(+) (translocated) [cytoplasm] + L-lysine [cytoplasm] + cadaverine [extracellular region]. Genes: peg.1820
- Cadmium-translocating P-type ATPase (rxn05516): ATP [cytoplasm] + Cd(2+) [cytoplasm] + H2O [cytoplasm] => ADP [cytoplasm] + H(+) [cytoplasm] + Cd(2+) [extracellular region] + phosphate [cytoplasm]. Genes: peg.3690 or peg.3919. EC 7.2.2.21
- cadminum transport out via antiport (rxn05517): H(+) (translocated) [extracellular region] + Cd(2+) [cytoplasm] + K(+) [extracellular region] <=> H(+) (translocated) [cytoplasm] + Cd(2+) [extracellular region] + K(+) [cytoplasm]. Genes: peg.398
- oligopeptide-transporting ATPase (rxn05539): L-cysteinylglycine [extracellular region] + ATP [cytoplasm] + H2O [cytoplasm] => ADP [cytoplasm] + L-cysteinylglycine [cytoplasm] + H(+) [cytoplasm] + phosphate [cytoplasm]. Genes: peg.1810 or (peg.4496 and peg.4497) or (peg.4500 and peg.4502 and peg.4503 and peg.4504 and peg.4505 and peg.4506) or peg.5314. EC 3.6.3.23
- Transport of citrate, extracellular (rxn05211): H(+) (translocated) [cytoplasm] + citrate [cytoplasm] => H(+) (translocated) [extracellular region] + citrate [extracellular region]. Genes: peg.5473
- TRANS-RXN-139.ce (rxn10473): chloride [extracellular region] <=> chloride [cytoplasm]
- CO2 transporter via diffusion (rxn05467): CO2 [extracellular region] <=> CO2 [cytoplasm]
- TRANS-RXNBWI-115534.ce.maizeexp.CO+2_CO+2 (rxn10474): Co(2+) [extracellular region] => Co(2+) [cytoplasm]. Genes: peg.5265
- TRANS-RXN-199.ce (rxn05527): H(+) (translocated) [extracellular region] + cytosine [extracellular region] <=> H(+) (translocated) [cytoplasm] + cytosine [cytoplasm]. Genes: peg.439
- Copper-transporting ATPase (rxn05528): ATP [cytoplasm] + Cu(2+) [cytoplasm] + H2O [cytoplasm] => ADP [cytoplasm] + H(+) [cytoplasm] + Cu(2+) [extracellular region] + phosphate [cytoplasm]. Genes: peg.1550 or peg.3690 or peg.3919. EC 7.2.2.9
- Copper transport via ABC system (rxn10481): ATP [cytoplasm] + Cu(2+) [extracellular region] + H2O [cytoplasm] => ADP [cytoplasm] + H(+) [cytoplasm] + Cu(2+) [cytoplasm] + phosphate [cytoplasm]. Genes: peg.1550 or peg.3690 or peg.3919. EC 3.6.3.4
- cytochrome oxidase bo3 (ubiquinol-8: 2.5 protons) (rxn10113): 5 H(+) (translocated) [cytoplasm] + 2 ubiquinol-8 [cytoplasm] + O2 [cytoplasm] => 5 H(+) (translocated) [extracellular region] + 2 ubiquinone-8 [cytoplasm] + 2 H2O [cytoplasm]. Genes: (peg.1318 and peg.1319 and peg.1320 and peg.1321) or peg.1582 or (peg.4430 and peg.4431)
- D-alanine transport via proton symport (rxn05494): H(+) (translocated) [extracellular region] + D-alanine [extracellular region] <=> H(+) (translocated) [cytoplasm] + D-alanine [cytoplasm]. Genes: peg.790
- Dipeptide transport via ABC system (gly-glu) (rxn05534): ATP [cytoplasm] + Gly glu L [extracellular region] + H2O [cytoplasm] => ADP [cytoplasm] + H(+) [cytoplasm] + Gly glu L [cytoplasm] + phosphate [cytoplasm]. Genes: peg.1810 or (peg.4496 and peg.4497) or (peg.4500 and peg.4502 and peg.4503 and peg.4504 and peg.4505 and peg.4506) or peg.5314
- Dipeptide transport via ABC system (met-ala) (rxn05536): ATP [cytoplasm] + Met L ala L [extracellular region] + H2O [cytoplasm] => ADP [cytoplasm] + H(+) [cytoplasm] + Met L ala L [cytoplasm] + phosphate [cytoplasm]. Genes: peg.1810 or (peg.4496 and peg.4497) or (peg.4500 and peg.4502 and peg.4503 and peg.4504 and peg.4505 and peg.4506) or peg.5314
- Dipeptide transport via ABC system (gly-pro-L) (rxn05538): ATP [cytoplasm] + Gly pro L [extracellular region] + H2O [cytoplasm] => ADP [cytoplasm] + H(+) [cytoplasm] + Gly pro L [cytoplasm] + phosphate [cytoplasm]. Genes: peg.1810 or (peg.4496 and peg.4497) or (peg.4500 and peg.4502 and peg.4503 and peg.4504 and peg.4505 and peg.4506) or peg.5314
- Dipeptide transport via ABC system (ala-glu) (rxn05541): ATP [cytoplasm] + Ala L glu L [extracellular region] + H2O [cytoplasm] => ADP [cytoplasm] + H(+) [cytoplasm] + Ala L glu L [cytoplasm] + phosphate [cytoplasm]. Genes: peg.1810 or (peg.4496 and peg.4497) or (peg.4500 and peg.4502 and peg.4503 and peg.4504 and peg.4505 and peg.4506) or peg.5314
- Dipeptide transport via ABC system (ala-thr) (rxn05545): ATP [cytoplasm] + Ala L Thr L [extracellular region] + H2O [cytoplasm] => ADP [cytoplasm] + H(+) [cytoplasm] + Ala L Thr L [cytoplasm] + phosphate [cytoplasm]. Genes: peg.1810 or (peg.4496 and peg.4497) or (peg.4500 and peg.4502 and peg.4503 and peg.4504 and peg.4505 and peg.4506) or peg.5314
- Dipeptide transport via ABC system (gly-asn) (rxn05546): ATP [cytoplasm] + Gly asn L [extracellular region] + H2O [cytoplasm] => ADP [cytoplasm] + H(+) [cytoplasm] + Gly asn L [cytoplasm] + phosphate [cytoplasm]. Genes: peg.1810 or (peg.4496 and peg.4497) or (peg.4500 and peg.4502 and peg.4503 and peg.4504 and peg.4505 and peg.4506) or peg.5314
- D-serine transport via proton symport (rxn05649): H(+) (translocated) [extracellular region] + D-serine [extracellular region] <=> H(+) (translocated) [cytoplasm] + D-serine [cytoplasm]. Genes: peg.790
- ethanesulfonate transport via ABC system (rxn05552): ATP [cytoplasm] + ethane-1-sulfonate [extracellular region] + H2O [cytoplasm] => ADP [cytoplasm] + H(+) [cytoplasm] + ethane-1-sulfonate [cytoplasm] + phosphate [cytoplasm]. Genes: peg.2599 or (peg.3442 and peg.3443 and peg.3445 and peg.3447 and peg.3448 and peg.3449)
- TRANS-RXNBWI-115401.ce.maizeexp.OH_OH (rxn05319): H2O [cytoplasm] => H2O [extracellular region]
- formate dehydrogenase (quinone-8: 2 protons) (rxn10114): 2 H(+) (translocated) [cytoplasm] + ubiquinone-8 [cytoplasm] + H(+) [cytoplasm] + formate [cytoplasm] => 2 H(+) (translocated) [extracellular region] + ubiquinol-8 [cytoplasm] + CO2 [cytoplasm]. Genes: peg.4808 and peg.4809 and peg.5685. EC 1.2.2.1
- iron (II) transport via ABC system (rxn05555): ATP [cytoplasm] + Fe(2+) [extracellular region] + H2O [cytoplasm] => ADP [cytoplasm] + Fe(2+) [cytoplasm] + H(+) [cytoplasm] + phosphate [cytoplasm]. Genes: peg.4358
- ATP phosphohydrolase (ferric-ion-transporting) (rxn05195): ATP [cytoplasm] + Fe(3+) [extracellular region] + H2O [cytoplasm] => ADP [cytoplasm] + Fe(3+) [cytoplasm] + H(+) [cytoplasm] + phosphate [cytoplasm]. EC 7.2.2.7
- iron (III) dicitrate transport via ABC system (rxn05557): 2 citrate [extracellular region] + ATP [cytoplasm] + Fe(3+) [extracellular region] + H2O [cytoplasm] => 2 citrate [cytoplasm] + ADP [cytoplasm] + Fe(3+) [cytoplasm] + H(+) [cytoplasm] + phosphate [cytoplasm]. Genes: peg.3900
- Transport of dicarboxylates, extracellular (rxn05561): H(+) (translocated) [extracellular region] + fumarate [extracellular region] <=> H(+) (translocated) [cytoplasm] + fumarate [cytoplasm]. Genes: peg.4616 or peg.885 or peg.3778 or peg.5164
